Organism: Litorivivens lipolytica. Proteins placed by automatic annotation (unreviewed entries).

Sub-pathway: iminoaspartate from L-aspartate (oxidase route)
Step 1 of 1: L-aspartate oxidase (EC 1.4.3.16). Genes: FHR99_000230 (A0A7W4Z401)
  L-aspartate + O2 = iminosuccinate + H2O2 [RHEA:25876]

Sub-pathway: quinolinate from iminoaspartate
Step 1 of 1: quinolinate synthase (EC 2.5.1.72). Genes: nadA (FHR99_000038, A0A7W4W1P6)
  iminosuccinate + dihydroxyacetone phosphate = quinolinate + phosphate + 2 H2O + H(+) [RHEA:25888]

Sub-pathway: nicotinate D-ribonucleotide from quinolinate
Step 1 of 1: nicotinate-nucleotide diphosphorylase (carboxylating) (EC 2.4.2.19). Genes: FHR99_002296 (A0A7W4W642)
  nicotinate beta-D-ribonucleotide + CO2 + diphosphate = quinolinate + 5-phospho-alpha-D-ribose 1-diphosphate + 2 H(+) [RHEA:12733]

Sub-pathway: deamido-NAD(+) from nicotinate D-ribonucleotide
Step 1 of 1: nicotinate-nucleotide adenylyltransferase (EC 2.7.7.18). Genes: nadD (FHR99_001426, A0A7W4W4J2)
  nicotinate beta-D-ribonucleotide + ATP + H(+) = deamido-NAD(+) + diphosphate [RHEA:22860]

Sub-pathway: NAD(+) from deamido-NAD(+) (L-Gln route)
Step 1 of 1: NAD(+) synthase (glutamine-hydrolyzing) (EC 6.3.5.1). Genes: nadE (FHR99_003122, A0A7W4W7D7)
  deamido-NAD(+) + L-glutamine + ATP + H2O = L-glutamate + AMP + diphosphate + NAD(+) + H(+) [RHEA:24384]

Pathway: NAD(+) biosynthesis (cofactor biosynthesis) in Litorivivens lipolytica.
